Pathway: Galactose metabolism - Shewanella frigidimarina
KEGG pathway sfr00052
Organism: Shewanella frigidimarina (Prokaryotes > Bacteria > other Gammaproteobacteria > Shewanella)
Genes are placed on KEGG's reference pathway by orthology. The organism may not use every step.
Class: Metabolism > Carbohydrate metabolism

Galactose degradation, Leloir pathway, galactose => alpha-D-glucose-1P (module M00632, partly present):
Step 1: D-Galactose <=> alpha-D-Galactose (R10619, EC 5.1.3.3). Catalysed by aldose 1-epimerase: Sfri_3669.
Step 2: alpha-D-Galactose => alpha-D-Galactose 1-phosphate. ATP + alpha-D-Galactose <=> ADP + alpha-D-Galactose 1-phosphate (R01092, EC 2.7.1.6). Catalysed by galactokinase: Sfri_3668.
Step 3: alpha-D-Galactose 1-phosphate + UDP-glucose <=> UDP-alpha-D-galactose + D-Glucose 1-phosphate. Reaction R00955. No gene is listed for this step.
Step 4: UDP-alpha-D-galactose <=> UDP-glucose. UDP-glucose <=> UDP-alpha-D-galactose (R00291, EC 5.1.3.2). Catalysed by UDP-glucose 4-epimerase: Sfri_1327.

Further reactions:
Sucrose => D-Glucose + D-Fructose. Sucrose + H2O <=> D-Fructose + D-Glucose (R00801, EC 3.2.1.20). Catalysed by alpha-glucosidase: Sfri_1777, Sfri_1788.
D-Glucose 1-phosphate <=> UDP-glucose. UTP + D-Glucose 1-phosphate <=> Diphosphate + UDP-glucose (R00289, EC 2.7.7.9). Catalysed by UTP--glucose-1-phosphate uridylyltransferase: Sfri_1389, Sfri_2823.
D-Glucose 1-phosphate <=> alpha-D-Glucose 6-phosphate (R00959, EC 5.4.2.2). Catalysed by phosphoglucomutase: Sfri_1915.
